Organism: Novosphingobium sediminicola. Proteins placed by automatic annotation (unreviewed entries).

Sub-pathway: L-threonine from L-aspartate
Step 1 of 5: aspartate kinase (EC 2.7.2.4). Genes: GGR38_001796 (A0A7W6CNQ7)
  L-aspartate + ATP = 4-phospho-L-aspartate + ADP [RHEA:23776]
Step 2 of 5: aspartate-semialdehyde dehydrogenase (EC 1.2.1.11). Genes: asd (GGR38_000055, A0A7W6G4E3)
  L-aspartate 4-semialdehyde + phosphate + NADP(+) = 4-phospho-L-aspartate + NADPH + H(+) [RHEA:24284]
Step 4 of 5: homoserine kinase (EC 2.7.1.39). Genes: thrB (GGR38_001798, A0A7W6G5L8)
  L-homoserine + ATP = O-phospho-L-homoserine + ADP + H(+) [RHEA:13985]
Step 5 of 5: threonine synthase (EC 4.2.3.1). Genes: GGR38_002965 (A0A7W6G751)
  O-phospho-L-homoserine + H2O = L-threonine + phosphate [RHEA:10840]

Not placed at a step:
Other members. Genes: GGR38_003395 (A0A7W6CIF1)

Pathway: L-threonine biosynthesis (amino-acid biosynthesis) in Novosphingobium sediminicola.
